glycolysis > cytosolic branch > phosphoenolpyruvate carboxykinase (PEPCK);cell > motility > eukaryotes > central pair > C1;signalling
Chlamydomonas reinhardtii, MapMan bin assignment (MapMan 3, JGI v5.5)

Parent bin: glycolysis > cytosolic branch > phosphoenolpyruvate carboxykinase (PEPCK);cell > motility > eukaryotes > central pair
Child terms with annotated genes: glycolysis > cytosolic branch > phosphoenolpyruvate carboxykinase (PEPCK);cell > motility > eukaryotes > central pair > C1;signalling > calcium;signalling (1)

glycolysis > cytosolic branch > phosphoenolpyruvate carboxykinase (PEPCK);cell > motility > eukaryotes > central pair > C1;signalling > calcium;signalling (1):
- CHLRE_10g457700v5 (uncharacterized protein)
